A KEGG organism pathway
Organism: Gimesia maris (Prokaryotes > Bacteria > Planctomycetota > Gimesia)
The steps and any description are KEGG's general ones. This genome's genes are matched to them by orthology.

Interactions and regulation (reference wiring, genes placed by orthology):
- Key: -> activation, -| inhibition, => induced expression, =| repressed expression, --- binding, -+- dissociation, ..> indirect effect, -/- lost interaction, ... state change.
- mdtE group (mdtE, mdtA_1, mdtA_2, bepD, GmarT_36900 [acrA]) --- mdtC_1 group (mdtC_1, bepE_2, mdtC_2, bepE_3, ttgB, bepE_4)
- the complex of mdtE group + mdtC_1 group --- GmarT_56660 [tolC]/GmarT_60060 [tolC]
- lpxA -> KDO2-lipid A

Genes:
- mucD_1 (GmarT_11300): putative periplasmic serine endoprotease DegP-like precursor [K04771; EC 3.4.21.107]
- htrA_1 (GmarT_11310): Putative serine protease HtrA [K04771; EC 3.4.21.107]
- degP_1 (GmarT_11320): Periplasmic serine endoprotease DegP precursor [K04771; EC 3.4.21.107]
- degP_2 (GmarT_12500): Periplasmic serine endoprotease DegP precursor [K04771; EC 3.4.21.107]
- mucD_2 (GmarT_27570): putative periplasmic serine endoprotease DegP-like precursor [K04771; EC 3.4.21.107]
- mucD_3 (GmarT_27660): putative periplasmic serine endoprotease DegP-like precursor [K04771; EC 3.4.21.107]
- hhoB (GmarT_30160): Putative serine protease HhoB precursor [K04771; EC 3.4.21.107]
- mucD_4 (GmarT_37080): putative periplasmic serine endoprotease DegP-like precursor [K04771; EC 3.4.21.107]
- degQ_3 (GmarT_37090): Periplasmic pH-dependent serine endoprotease DegQ precursor [K04771; EC 3.4.21.107]
- degP_3 (GmarT_43200): Periplasmic serine endoprotease DegP precursor [K04771; EC 3.4.21.107]
- degP_4 (GmarT_48570): Periplasmic serine endoprotease DegP precursor [K04771; EC 3.4.21.107]
- GmarT_51620: serine endoprotease [K04771; EC 3.4.21.107]
- mucD_5 (GmarT_55550): putative periplasmic serine endoprotease DegP-like precursor [K04771; EC 3.4.21.107]
- GmarT_59060: hypothetical protein [K04771; EC 3.4.21.107]
- ppiA_2 (GmarT_48610): Peptidyl-prolyl cis-trans isomerase A precursor [K03767; EC 5.2.1.8]
- mdtE (GmarT_18170): Multidrug resistance protein MdtE precursor [K03585]
- mdtA_1 (GmarT_19080): Multidrug resistance protein MdtA precursor [K03585]
- mdtA_2 (GmarT_20800): Multidrug resistance protein MdtA precursor [K03585]
- GmarT_36900: putative efflux pump membrane fusion protein [K03585]
- bepD (GmarT_38550): Efflux pump periplasmic linker BepD precursor [K03585]
- mdtC_1 (GmarT_18180): Multidrug resistance protein MdtC [K18138]
- bepE_2 (GmarT_19090): Efflux pump membrane transporter BepE [K18138]
- mdtC_2 (GmarT_20790): Multidrug resistance protein MdtC [K18138]
- bepE_3 (GmarT_33120): Efflux pump membrane transporter BepE [K18138]
- ttgB (GmarT_36890): putative efflux pump membrane transporter TtgB [K18138]
- bepE_4 (GmarT_38540): Efflux pump membrane transporter BepE [K18138]
- GmarT_56660: Outer membrane efflux protein [K12340]
- GmarT_60060: Outer membrane efflux protein [K12340]
- lpxA (GmarT_06210): Acyl-[acyl-carrier-protein]--UDP-N-acetylglucosamine O-acyltransferase [K00677; EC 2.3.1.129]
- mprF_1 (GmarT_16870): Phosphatidylglycerol lysyltransferase [K14205; EC 2.3.2.3]

This pathway is Cationic antimicrobial peptide (CAMP) resistance - Gimesia maris.
KEGG pathway gmr01503
Class: Human Diseases > Drug resistance: antimicrobial
